UMP biosynthesis via de novo pathway in Anas platyrhynchos platyrhynchos

Class: Pyrimidine metabolism. Proteins placed by automatic annotation (unreviewed entries).

Sub-pathway: orotate from (S)-dihydroorotate (quinone route)
Step 1 of 1: dihydroorotate dehydrogenase (quinone) (EC 1.3.5.2). Genes: ENSAPLG00000015238.2 (U3J6F9)
  (S)-dihydroorotate + a quinone = orotate + a quinol [RHEA:30187]

Sub-pathway: UMP from orotate
Step 2 of 2: orotidine-5'-phosphate decarboxylase (EC 4.1.1.23). Genes: UMPS (U3IID8)
  orotidine 5'-phosphate + H(+) = UMP + CO2 [RHEA:11596]
Step 2 of 2: orotidine-5'-phosphate decarboxylase (EC 4.1.1.23); orotate phosphoribosyltransferase (EC 2.4.2.10). Genes: UMPS (A0A493T920)
  orotidine 5'-phosphate + H(+) = UMP + CO2 [RHEA:11596]
  orotidine 5'-phosphate + diphosphate = orotate + 5-phospho-alpha-D-ribose 1-diphosphate [RHEA:10380]
